Lipopolysaccharide Biosynthesis / Recycling in Nitrosospira briensis Nsp8
Subsystem of EMBL GEMs Nitrosospira briensis Nsp8, a genome-scale metabolic model of Nitrosospira briensis Nsp8. It holds 4 reactions.
The model file names no subsystems; reactions are grouped by the subsystem or pathway that their identifiers have in BiGG, VMH, KEGG or MetaCyc, so a group may be only a fragment of its pathway.

- Undecaprenyl phosphate + UDPgalactose => UMP + Undecaprenyl-diphosphate-galactose in the cytosol. Galactosyltransferase LPS O antigen biosynthesis, no gene assigned.
- DTDP-L-rhamnose + Undecaprenyl-diphosphate-galactose => DTDP + H+ + Undecaprenyl-diphosphate-galactose-rhamnose in the cytosol. Rhamnosyl transferase LPS O antigen biosynthesis, no gene assigned.
- GDP-D-mannose + Undecaprenyl-diphosphate-galactose-rhamnose => GDP + H+ + Undecaprenyl-diphosphate-galactose-rhamnose-mannose in the cytosol. Mannosyl transferase LPS O antigen biosynthesis, no gene assigned.
- Undecaprenyl-diphosphate-galactose-rhamnose-mannose + CDP-abequose => CDP + H+ + Undecaprenyl diphosphate galactose-rhamnose-mannose-abequose in the cytosol. Abequosyl transferase LPS O antigen biosynthesis, no gene assigned.